Organism: Lentilitoribacter Alg239-R112, genome GCF_900537175.1 (Alphaproteobacteria); 2 of 3 orthologous groups of one pathway present.

- LipA, Lipoate synthase (COG0320; EC 2.8.1.8): G3W54_RS13935 (WP_162653874.1, 322 aa)
- LipB, Lipoate-protein ligase B (COG0321; EC 2.3.1.181): G3W54_RS14545 (WP_162654001.1, 243 aa)
Not found in this genome: LplA (COG0095)

Pathway or system: Lipoate biosynthesis.
